Organism: Pantoea ananatis LMG 20103, genome GCF_000025405.2 (Gammaproteobacteria); 9 of 9 orthologous groups of one pathway present.

- LpxA, Acyl-[acyl carrier protein]--UDP-N-acetylglucosamine O-acyltransferase (COG1043; EC 2.3.1.129): PANA_RS04135 (WP_013024697.1, 262 aa)
  a (3R)-hydroxyacyl-[ACP] + UDP-N-acetyl-alpha-D-glucosamine = a UDP-3-O-[(3R)-3-hydroxyacyl]-N-acetyl-alpha-D-glucosamine + holo-[ACP]
- LpxC, UDP-3-O-acyl-N-acetylglucosamine deacetylase (COG0774; EC 3.5.1.108): PANA_RS03740 (WP_013024619.1, 305 aa)
  a UDP-3-O-[(3R)-3-hydroxyacyl]-N-acetyl-alpha-D-glucosamine + H2O = a UDP-3-O-[(3R)-3-hydroxyacyl]-alpha-D-glucosamine + acetate
- LpxD, UDP-3-O-[3-hydroxymyristoyl] glucosamine N-acyltransferase (COG1044; EC 2.3.1.191): PANA_RS04125 (WP_013024695.1, 341 aa)
  a UDP-3-O-[(3R)-3-hydroxyacyl]-alpha-D-glucosamine + a (3R)-hydroxyacyl-[ACP] = a UDP-2-N,3-O-bis[(3R)-3-hydroxyacyl]-alpha-D-glucosamine + holo-[ACP] + H(+)
- LpxB, Lipid A disaccharide synthetase (COG0763; EC 2.4.1.182): PANA_RS04140 (WP_013024698.1, 382 aa)
  a lipid X + a UDP-2-N,3-O-bis[(3R)-3-hydroxyacyl]-alpha-D-glucosamine = a lipid A disaccharide + UDP + H(+)
- LpxK, Tetraacyldisaccharide-1-P 4'-kinase (Lipid A 4'-kinase) (COG1663; EC 2.7.1.130): PANA_RS06940 (WP_013025244.1, 333 aa)
  a lipid A disaccharide + ATP = a lipid IVA + ADP + H(+)
- KdsA, 3-deoxy-D-manno-octulosonic acid (KDO) 8-phosphate synthase (COG2877; EC 2.5.1.55): PANA_RS08400 (WP_013025528.1, 284 aa)
  D-arabinose 5-phosphate + phosphoenolpyruvate + H2O = 3-deoxy-alpha-D-manno-2-octulosonate-8-phosphate + phosphate
- KdsB, CMP-2-keto-3-deoxyoctulosonic acid synthetase (COG1212; EC 2.7.7.38): PANA_RS06955 (WP_013025247.1, 249 aa)
  3-deoxy-alpha-D-manno-oct-2-ulosonate + CTP = CMP-3-deoxy-beta-D-manno-octulosonate + diphosphate
- KdtA, 3-deoxy-D-manno-octulosonic-acid transferase (COG1519; EC 2.4.99.12;EC 2.4.99.13): PANA_RS19815 (WP_013027734.1, 424 aa)
  a lipid IVA + CMP-3-deoxy-beta-D-manno-octulosonate = an alpha-Kdo-(2->6)-lipid IVA + CMP + H(+); an alpha-Kdo-(2->6)-lipid IVA + CMP-3-deoxy-beta-D-manno-octulosonate = an alpha-Kdo-(2->4)-alpha-Kdo-(2->6)-lipid IVA + CMP + H(+)
- LpxP, Palmitoleoyl-ACP: Kdo2-lipid-IV acyltransferase (COG1560; EC 2.3.1.242): PANA_RS07400 (WP_013025329.1, 307 aa), PANA_RS11150 (WP_019105099.1, 324 aa), PANA_RS19970 (WP_014333004.1, 307 aa)
  (9Z)-hexadecenoyl-[ACP] + alpha-Kdo-(2->4)-alpha-Kdo-(2->6)-lipid IVA (E. coli) = (9Z)-hexadecenoyl-(Kdo)2-lipid IVA (E. coli) + holo-[ACP]

Pathway or system: Lipid A biosynthesis.
